MapMan bin: Lipid metabolism > fatty acid biosynthesis > endoplasmic reticulum-localized fatty acid elongase (FAE) system > fatty acid elongation complex > 3-hydroxyacyl-CoA dehydratase (HCD)
Species: Setaria italica
Database: MapMan bin assignment (PLAZA 5.0)
Identifier: 5.1.6.1.2
Parent bin: Lipid metabolism > fatty acid biosynthesis > endoplasmic reticulum-localized fatty acid elongase (FAE) system > fatty acid elongation complex

Genes assigned to this bin (2):
- Seita.5G103700
- Seita.5G103800
